Murein Biosynthesis in Shewanella algae MARS 14
Subsystem of EMBL GEMs Shewanella algae MARS 14, a genome-scale metabolic model of Shewanella algae MARS 14. It holds 13 reactions and 10 genes.
The model file names no subsystems; reactions are grouped by the subsystem or pathway that their identifiers have in BiGG, VMH, KEGG or MetaCyc, so a group may be only a fragment of its pathway.

1. N-Acetylneuraminate pyruvate-lyase (ACNPLYS), EC 2.5.1.56
   N-Acetyl-D-mannosamine + H2O + Phosphoenolpyruvate → N-Acetylneuraminate + Phosphate  (cytosol)
   Genes: WP_099049501.1

2. Murein D,D-carboxypeptidase (murein5p3p) (periplasm) (MDDCP5pp), EC 3.4.16.4
   H2O + Two linked disacharide pentapeptide and tripeptide murein units (uncrosslinked, middle of chain) → D-Alanine + Two linked disacharide tetrapeptide and tripeptide murein units (uncrosslinked, middle of chain)  (periplasm)
   Genes: E1N14_RS16625 or WP_052658047.1

3. Murein polymerizing transglycosylase (MPTG)
   2 Undecaprenyl-diphospho-N-acetylmuramoyl-(N-acetylglucosamine)-L-ala-D-glu-meso-2,6-diaminopimeloyl-D-ala-D-ala [cytosol] → 2 H+ [cytosol] + 2 Undecaprenyl diphosphate [cytosol] + Two linked disacharide pentapeptide murein units (uncrosslinked, middle of chain) [periplasm]
   Genes: WP_044733477.1 or WP_044733832.1 or WP_044735329.1 or (WP_044733477.1 and WP_044735903.1) or (WP_044733832.1 and WP_044735903.1) or (WP_044735329.1 and WP_044735903.1)

4. Murein crosslinking transpeptidase 1A:(A2pm->D-ala) (periplasm) (MCTP1App)
   Two linked disacharide pentapeptide murein units (uncrosslinked, middle of chain) → D-Alanine + Two disacharide linked murein units, pentapeptide crosslinked tetrapeptide (A2pm->D-ala) (middle of chain)  (periplasm)
   Genes: WP_044733477.1 or WP_044733545.1 or WP_044733832.1 or WP_096140880.1

5. Murein D,D-carboxypeptidase (murein5px4p) (periplasm) (MDDCP1pp), EC 3.4.16.4
   H2O + Two disacharide linked murein units, pentapeptide crosslinked tetrapeptide (A2pm->D-ala) (middle of chain) → D-Alanine + Two disacharide linked murein units, tetrapeptide corsslinked tetrapeptide (A2pm->D-ala) (middle of chain)  (periplasm)
   Genes: E1N14_RS16625 or WP_052658047.1

6. Murein L,D-carboxypeptidase (murein5px4p) (periplasm) (MLDCP1App), EC 3.4.17.13
   H2O + Two disacharide linked murein units, pentapeptide crosslinked tetrapeptide (A2pm->D-ala) (middle of chain) → D-Alanyl-D-alanine + Two disacharide linked murein units, tripeptide crosslinked tetrapeptide (A2pm->D-ala) (middle of chain)  (periplasm)

7. Murein crosslinking transpeptidase 1B:(A2pm->A2pm) (periplasm) (MCTP1Bpp)
   Two linked disacharide pentapeptide murein units (uncrosslinked, middle of chain) → D-Alanyl-D-alanine + Two disacharide linked murein units, pentapeptide corsslinked tripeptide (A2pm->A2pm) (middle of chain)  (periplasm)
   Genes: WP_044733477.1 or WP_044733832.1

8. Murein L,D-carboxypeptidase (murein5px3p) (periplasm) (MLDCP3App), EC 3.4.17.13
   H2O + Two disacharide linked murein units, pentapeptide corsslinked tripeptide (A2pm->A2pm) (middle of chain) → D-Alanyl-D-alanine + Two disacharide linked murein units, tripeptide crosslinked tripeptide (A2pm->A2pm) (middle of chain)  (periplasm)

9. Murein D,D-carboxypeptidase (murein5p5p) (periplasm) (MDDCP3pp), EC 3.4.16.4
   H2O + Two linked disacharide pentapeptide murein units (uncrosslinked, middle of chain) → D-Alanine + Two linked disacharide pentapeptide and tetrapeptide murein units (uncrosslinked, middle of chain)  (periplasm)
   Genes: E1N14_RS16625 or WP_052658047.1

10. Murein D,D-carboxypeptidase (murein5p4p) (periplasm) (MDDCP4pp), EC 3.4.16.4
   H2O + Two linked disacharide pentapeptide and tetrapeptide murein units (uncrosslinked, middle of chain) → D-Alanine + Two linked disacharide tetrapeptide murein units (uncrosslinked, middle of chain)  (periplasm)
   Genes: E1N14_RS16625 or WP_052658047.1

11. Murein polymerizing transglycosylase 2 (three linked units) (MPTG2)
   Undecaprenyl-diphospho-N-acetylmuramoyl-(N-acetylglucosamine)-L-ala-D-glu-meso-2,6-diaminopimeloyl-D-ala-D-ala [cytosol] + Two linked disacharide pentapeptide murein units (uncrosslinked, middle of chain) [periplasm] → H+ [cytosol] + Undecaprenyl diphosphate [cytosol] + Three linked disacharide pentapeptide murein units (uncrosslinked, middle of chain) [periplasm]
   Genes: WP_044733477.1 or WP_044733832.1 or WP_044735329.1 or WP_081737194.1 or (WP_044733477.1 and WP_044735903.1) or (WP_044733832.1 and WP_044735903.1) or (WP_044735329.1 and WP_044735903.1)

12. Murein crosslinking transpeptidase 1A:(A2pm->D-ala) (periplasm) (MCTP2App)
   Three linked disacharide pentapeptide murein units (uncrosslinked, middle of chain) → 2 D-Alanine + Three disacharide linked murein units (pentapeptide crosslinked tetrapeptide (A2pm->D-ala) tetrapeptide corsslinked tetrapeptide (A2pm->D-ala)) (middle of chain)  (periplasm)
   Genes: WP_044733477.1 or WP_044733545.1 or WP_044733832.1 or WP_096140880.1

13. Murein D,D-carboxypeptidase (murein5px4px4p) (periplasm) (MDDCP2pp), EC 3.4.16.4
   H2O + Three disacharide linked murein units (pentapeptide crosslinked tetrapeptide (A2pm->D-ala) tetrapeptide corsslinked tetrapeptide (A2pm->D-ala)) (middle of chain) → D-Alanine + Three disacharide linked murein units (tetrapeptide crosslinked tetrapeptide (A2pm->D-ala) & tetrapeptide corsslinked tetrapeptide (A2pm->D-ala)) (middle of chain)  (periplasm)
   Genes: E1N14_RS16625 or WP_052658047.1

Genes: WP_099049501.1, WP_044733477.1, WP_044733545.1, WP_044733832.1, WP_096140880.1, E1N14_RS16625, WP_052658047.1, WP_044735329.1, WP_044735903.1, WP_081737194.1